CMP-3-deoxy-D-manno-octulosonate biosynthesis in Leeuwenhoekiella aequorea

Class: Nucleotide-sugar biosynthesis. Proteins placed by automatic annotation (unreviewed entries).

Sub-pathway: CMP-3-deoxy-D-manno-octulosonate from 3-deoxy-D-manno-octulosonate and CTP
Step 1 of 1: 3-deoxy-manno-octulosonate cytidylyltransferase (EC 2.7.7.38). Genes: kdsB (DSM00_1265, A0A4Q0PA10)
  3-deoxy-alpha-D-manno-oct-2-ulosonate + CTP = CMP-3-deoxy-beta-D-manno-octulosonate + diphosphate [RHEA:23448]
